Fatty acid activation in Zimmermannella bifida NBRC 103089
Subsystem of EMBL GEMs Zimmermannella bifida NBRC 103089, a genome-scale metabolic model of Zimmermannella bifida NBRC 103089. It holds 3 reactions and 1 gene.
The model file names no subsystems; reactions are grouped by the subsystem or pathway that their identifiers have in BiGG, VMH, KEGG or MetaCyc, so a group may be only a fragment of its pathway.

1. Fatty acid  CoA ligase  hexadecanoate, EC 6.2.1.3
   ATP + Coenzyme A + Hexadecanoate (n-C16:0) → AMP + Palmitoyl-CoA (n-C16:0CoA) + Diphosphate  (cytosol)
   Genes: WP_066055451.1

2. Fatty acid  CoA ligase  hexadecenoate
   ATP + Coenzyme A + Hexadecenoate (n-C16:1) → AMP + Hexadecenoyl-CoA (n-C16:1CoA) + Diphosphate  (cytosol)
   Genes: WP_066055451.1

3. Fatty acid  CoA ligase  octadecenoate
   ATP + Coenzyme A + Octadecenoate (n-C18:1) → AMP + Octadecenoyl-CoA (n-C18:1CoA) + Diphosphate  (cytosol)
   Genes: WP_066055451.1